alpha-Linolenic acid metabolism - Penaeus vannamei (Pacific white shrimp)
KEGG pathway pvm00592
Organism: Penaeus vannamei (Pacific white shrimp) (Eukaryotes > Animals > other Arthropods > Crustaceans)
Genes are placed on KEGG's reference pathway by orthology. The organism may not use every step.
Class: Metabolism > Lipid metabolism

[Reactions]
* OPC8-CoA => trans-2-Enoyl-OPC8-CoA. OPC8-CoA + FAD <=> trans-2-Enoyl-OPC8-CoA + FADH2 (R07888, EC 1.3.3.6). Catalysed by acyl-CoA oxidase: 113818451, 113821460, 113829127, ACOX1 (113830051).
* OPC6-CoA => trans-2-Enoyl-OPC6-CoA. OPC6-CoA + FAD <=> trans-2-Enoyl-OPC6-CoA + FADH2 (R07892, EC 1.3.3.6). Catalysed by acyl-CoA oxidase: 113818451, 113821460, 113829127, ACOX1.
* OPC4-CoA => trans-2-Enoyl-OPC4-CoA. OPC4-CoA + FAD <=> trans-2-Enoyl-OPC4-CoA + FADH2 (R07896, EC 1.3.3.6). Catalysed by acyl-CoA oxidase: 113818451, 113821460, 113829127, ACOX1.
* Phosphatidylcholine => (9Z,12Z,15Z)-Octadecatrienoic acid. Phosphatidylcholine + H2O <=> 1-Acyl-sn-glycero-3-phosphocholine + (9Z,12Z,15Z)-Octadecatrienoic acid (R07859, EC 3.1.1.4). Catalysed by secretory phospholipase A2: 113804053, 113808511, 113816936, 113820851, 113821709, 113830619; cytosolic phospholipase A2: 113801269; calcium-independent phospholipase A2: iPLA2-VIA (113803429), 113821399.
